Riboflavin biosynthesis in Photobacterium halotolerans

Class: Cofactor biosynthesis. Proteins placed by automatic annotation (unreviewed entries).

Sub-pathway: 2-hydroxy-3-oxobutyl phosphate from D-ribulose 5-phosphate
Step 1 of 1: 3,4-dihydroxy-2-butanone-4-phosphate synthase (EC 4.1.99.12). Genes: ribB (KY46_11840, A0A0F5VDQ8), ribB (KY46_01425, A0A0F5VJ16)
  D-ribulose 5-phosphate = (2S)-2-hydroxy-3-oxobutyl phosphate + formate + H(+) [RHEA:18457]

Sub-pathway: 5-amino-6-(D-ribitylamino)uracil from GTP
Step 1 of 4: GTP cyclohydrolase II (EC 3.5.4.25). Genes: ribA (KY46_11070, A0A0F5VC59)
  GTP + 4 H2O = 2,5-diamino-6-hydroxy-4-(5-phosphoribosylamino)-pyrimidine + formate + 2 phosphate + 3 H(+) [RHEA:23704]
Step 2 of 4: diaminohydroxyphosphoribosylaminopyrimidine deaminase (EC 3.5.4.26); 5-amino-6-(5-phosphoribosylamino)uracil reductase (EC 1.1.1.193). Genes: ribD (KY46_01435, A0A0F5VI49)
  2,5-diamino-6-hydroxy-4-(5-phosphoribosylamino)-pyrimidine + H2O + H(+) = 5-amino-6-(5-phospho-D-ribosylamino)uracil + NH4(+) [RHEA:21868]
  5-amino-6-(5-phospho-D-ribitylamino)uracil + NADP(+) = 5-amino-6-(5-phospho-D-ribosylamino)uracil + NADPH + H(+) [RHEA:17845]

Sub-pathway: riboflavin from 2-hydroxy-3-oxobutyl phosphate and 5-amino-6-(D-ribitylamino)uracil
Step 1 of 2: 6,7-dimethyl-8-ribityllumazine synthase (EC 2.5.1.78). Genes: ribH (KY46_01420, A0A0F5VHB2)
  (2S)-2-hydroxy-3-oxobutyl phosphate + 5-amino-6-(D-ribitylamino)uracil = 6,7-dimethyl-8-(1-D-ribityl)lumazine + phosphate + 2 H2O + H(+) [RHEA:26152]
